Oxidative phosphorylation - Zea mays (maize)
KEGG pathway zma00190
Organism: Zea mays (maize) (Eukaryotes > Plants > Monocots > Grass family)
Derived from the reference map by orthology, which does not show that the pathway is active here.
Class: Metabolism > Energy metabolism

## Reactions
* Succinate + Quinone => Fumarate + Hydroquinone. Quinone + Succinate <=> Hydroquinone + Fumarate (R02164, EC 1.3.5.1). Catalysed by succinate dehydrogenase (ubiquinone) flavoprotein subunit: 100279930, 100280324; succinate dehydrogenase (ubiquinone) iron-sulfur subunit: 100216648, 100502233, 103653238, 109944584, 115874042; succinate dehydrogenase (ubiquinone) cytochrome b560 subunit: 100281355, 100283351; succinate dehydrogenase (ubiquinone) subunit 4: 100274754, 100277027.
* Ubiquinone + NADH + H+ => Ubiquinol + NAD+. Ubiquinone + NADH + H+ + 4 H+ <=> Ubiquinol + NAD+ + 4 H+ (R11945, EC 7.1.1.2). Catalysed by NADH-ubiquinone oxidoreductase chain 6: 118472187, 118473862, 118473885, 118474701, 118475010, 118475571, 118475579, 118475658, 118475693, 118476002; NADH dehydrogenase (ubiquinone) Fe-S protein 1: 100191453, 100280404; NADH dehydrogenase (ubiquinone) Fe-S protein 2: 109942203, 118473255, 118473331, 118473352, 118473865, 118473870, 118474049, 118475106; NADH dehydrogenase (ubiquinone) Fe-S protein 3: 118474440, 118474451, 118475580, 118475623; NADH dehydrogenase (ubiquinone) Fe-S protein 7: 100127013, 100192583; NADH dehydrogenase (ubiquinone) Fe-S protein 8: 100282522, 100283266; NADH dehydrogenase (ubiquinone) flavoprotein 1: 100273176, 100282384; NADH dehydrogenase (ubiquinone) flavoprotein 2: 100272681; NAD(P)H-quinone oxidoreductase subunit 1: ndhA (845179); NAD(P)H-quinone oxidoreductase subunit 2: 109943316, 118471911, 118471969, 118473628, 118473848, 118474754, 118475034, 118475438, 118475596, 118475935, 118475939, ndhB (845180), ndhB (845181); NAD(P)H-quinone oxidoreductase subunit 3: ndhC (845182); NAD(P)H-quinone oxidoreductase subunit 4: 118473789, ndhD (845183); NAD(P)H-quinone oxidoreductase subunit 4L: ndhE (845184); NAD(P)H-quinone oxidoreductase subunit 5: 109940833, ndhF (845185); NAD(P)H-quinone oxidoreductase subunit 6: ndhG (845186); NAD(P)H-quinone oxidoreductase subunit H: 118473790, ndhH (845187); NAD(P)H-quinone oxidoreductase subunit I: ndhI (845188); NAD(P)H-quinone oxidoreductase subunit J: ndhJ (845189); NAD(P)H-quinone oxidoreductase subunit K: ndhK (845190).
* Ubiquinone + Succinate <=> Ubiquinol + Fumarate (R13223, EC 1.3.5.1). Catalysed by succinate dehydrogenase (ubiquinone) flavoprotein subunit: 100279930, 100280324; succinate dehydrogenase (ubiquinone) iron-sulfur subunit: 100216648, 100502233, 103653238, 109944584, 115874042.

## Other genes on the map
* 100191555: uncharacterized protein LOC100191555 [K03966]
* 100191627: uncharacterized protein LOC100191627 [K02134]
* 100192065: uncharacterized protein LOC100192065 [K02150]
* 100192468: uncharacterized protein LOC100192468 [K00411; EC 7.1.1.8]
* 100192499: uncharacterized protein LOC100192499 [K02259; EC 1.17.99.9]
* 100192538: cytochrome b-c1 complex subunit Rieske, mitochondrial [K00411; EC 7.1.1.8]
* 100192808: uncharacterized protein LOC100192808 [K02267]
* 100192845: uncharacterized protein LOC100192845 [K11352]
* 100193069: V-type proton ATPase subunit
* 100193223: uncharacterized protein LOC100193223 precursor [K02257; EC 2.5.1.141]
* 100193359: uncharacterized protein LOC100193359 [K02152]
* 100193844: NADH-ubiquinone oxidoreductase subunit [K03937]
* 100194151: cytochrome c1, heme protein [K00413]
* 100194239: uncharacterized protein LOC100194239 [K03950]
* 100216710: uncharacterized protein LOC100216710 [K01535; EC 7.1.2.1]
* 100216756: uncharacterized protein LOC100216756 [K00416]
* 100216827: uncharacterized protein LOC100216827 [K01507; EC 3.6.1.1]
* 100272302: soluble inorganic pyrophosphatase [K01507; EC 3.6.1.1]
* 100272303: cytochrome c oxidase subunit 6b-3 [K02267]
* 100272443: uncharacterized protein LOC100272443 [K02267]
* 100272927: uncharacterized protein LOC100272927 [K01507; EC 3.6.1.1]
* 100273246: uncharacterized protein LOC100273246 [K02148]
* 100273417: uncharacterized protein LOC100273417 [K02150]
* 100274057: uncharacterized protein LOC100274057 precursor [K02257; EC 2.5.1.141]
* 100274336: uncharacterized protein LOC100274336 [K03885; EC 1.6.5.9]
* 100274416: uncharacterized protein LOC100274416 [K02148]
* 100274770: uncharacterized protein LOC100274770 [K02266]
* 100275277: uncharacterized protein LOC100275277 precursor [K02153]
* 100275557: uncharacterized protein LOC100275557 [K03885; EC 1.6.5.9]
* 100276847: uncharacterized protein LOC100276847 [K03966]
* 100277290: uncharacterized protein LOC100277290 [K00416]
* 100277708: uncharacterized protein LOC100277708 [K02265]
* 100277932: cytochrome c [K08738]
* 100278459: uncharacterized protein LOC100278459 [K03965]
* 100278643: uncharacterized protein LOC100278643 [K00416]
* 100279345: uncharacterized protein LOC100279345 [K00419]
* 100279865: uncharacterized protein LOC100279865 [K03885; EC 1.6.5.9]
* 100280083: uncharacterized protein LOC100280083 [K02146]
* 100280144: uncharacterized protein LOC100280144 [K02265]
* 100280460: acyl carrier protein [K03955]
* 100280574: vacuolar ATPase subunit H protein [K02144]
* 100280596: mitochondrial NADH ubiquinone oxidoreductase 13kD-like subunit [K03939]
* 100280656: V-type proton ATPase 16 kDa proteolipid subunit [K02155]
* 100280838: NADH-ubiquinone oxidoreductase 13 kDa-B subunit [K03949]
* 100281028: uncharacterized protein LOC100281028 [K03937]
* 100281167: ATP synthase delta chain [K02134]
* 100281241: uncharacterized protein LOC100281241 [K02148]
* 100281924: ATP synthase delta chain [K02113]
* 100282004: NADH ubiquinone oxidoreductase B22-like subunit [K03965]
* 100282030: NADH-ubiquinone oxidoreductase B16.6 subunit [K11353]
* 100282032: vacuolar ATP synthase 16 kDa proteolipid subunit [K02155]
* 100282224: NADH-ubiquinone oxidoreductase B16.6 subunit [K11353]
* 100282353: uncharacterized protein LOC100282353 [K03955]
* 100282544: vacuolar ATP synthase subunit G [K02152]
* 100282566: uncharacterized protein LOC100282566 [K02109]
* 100282598: vacuolar ATP synthase subunit
* 100282690: uncharacterized protein LOC100282690 [K03953]
* 100282768: soluble inorganic pyrophosphatase [K01507; EC 3.6.1.1]
* 100282817: vacuolar ATP synthase 16 kDa proteolipid subunit [K02155]
* 100282837: uncharacterized protein LOC100282837 [K02137]
* 100282853: uncharacterized protein LOC100282853 [K02140]
* 100283003: NADH-ubiquinone oxidoreductase 10.5 kDa subunit [K03946]
* 100283102: vacuolar ATP synthase subunit F [K02151]
* 100283105: acyl carrier protein [K03955]
* 100283198: uncharacterized protein LOC100283198 [K02135]
* 100283237: uncharacterized protein LOC100283237 [K02140]
* 100283291: vacuolar ATP synthase 21 kDa proteolipid subunit [K03661]
* 100283330: uncharacterized protein LOC100283330 [K02149]
* 100283425: uncharacterized protein LOC100283425 [K03963]
* 100283470: vacuolar ATP synthase subunit F [K02151]
* 100283792: NADH-ubiquinone oxidoreductase 10.5 kDa subunit [K03946]
* 100283904: uncharacterized protein LOC100283904 [K02155]
* 100284187: uncharacterized protein LOC100284187 [K01507; EC 3.6.1.1]
* 100284505: ATP synthase subunit gamma, chloroplastic precursor [K02115]
* 100284802: mitochondrial NADH ubiquinone oxidoreductase 13kD-like subunit [K03939]
* 100285005: NADH-ubiquinone oxidoreductase 13 kDa-B subunit [K03949]
* 100285174: hydrogen-transporting ATP synthase, rotational mechanism [K02140]
* 100285442: ATP synthase beta chain [K02133; EC 7.1.2.2]
* 100285721: NADH-ubiquinone oxidoreductase subunit B17.2 [K11352]
* 100285771: uncharacterized protein LOC100285771 [K03661]
* 100285915: uncharacterized protein LOC100285915 [K03938]
* 100286300: uncharacterized protein LOC100286300 [K03955]
* 100286306: vacuolar ATP synthase subunit
* 100381766: vacuolar proton ATPase a3 [K02154]
* 100382609: uncharacterized protein LOC100382609 [K00419]
* 100382694: uncharacterized protein LOC100382694 [K03885; EC 1.6.5.9]
* 100382870: NADH dehydrogenase [ubiquinone] 1 alpha subcomplex subunit 8-B [K03952]
* 100383137: uncharacterized protein LOC100383137 [K01535; EC 7.1.2.1]
* 100383274: uncharacterized protein LOC100383274 [K00417]
* 100383411: uncharacterized protein LOC100383411 [K01535; EC 7.1.2.1]
* 100383860: uncharacterized protein LOC100383860 [K01535; EC 7.1.2.1]
* 100383904: uncharacterized protein LOC100383904 [K01535; EC 7.1.2.1]
* 100383920: uncharacterized protein LOC100383920 [K01507; EC 3.6.1.1]
* 100383938: cytochrome c [K08738]
* 100384355: ubiquinol-cytochrome c reductase complex protein [K00417]
* 100384526: cytochrome c oxidase assembly protein ctaG [K02258]
* 100384742: uncharacterized protein LOC100384742 [K00413]
* 100501172: uncharacterized protein LOC100501172 [K02150]
* 100501185: uncharacterized protein LOC100501185 [K01535; EC 7.1.2.1]
* 100501351: cytochrome c-like [K08738]
* 100501943: uncharacterized protein LOC100501943 [K03945]
* 100502231: uncharacterized protein LOC100502231 [K01535; EC 7.1.2.1]
* 103626225: uncharacterized protein LOC103626225 [K01507; EC 3.6.1.1]
* 103626681: V-type proton ATPase catalytic subunit A-like [K02145; EC 7.1.2.2]
* 103627748: ATP synthase delta chain, chloroplastic [K02113]
* 103629626: external alternative NAD(P)H-ubiquinone oxidoreductase B1, mitochondrial isoform X1 [K03885; EC 1.6.5.9]
* 103629702: ATPase 2, plasma membrane-type [K01535; EC 7.1.2.1]
* 103630585: ATPase 9, plasma membrane-type isoform X1 [K01535; EC 7.1.2.1]
* 103631462: plasma membrane ATPase [K01535; EC 7.1.2.1]
* 103632677: ATP synthase subunit gamma, mitochondrial [K02136]
* 103632998: plasma membrane ATPase 2 isoform X1 [K01535; EC 7.1.2.1]
* 103634509: NADH dehydrogenase [ubiquinone] 1 alpha subcomplex subunit 8-B [K03952]
* 103636525: V-type proton ATPase subunit a1 [K02154]
* 103636591: external alternative NAD(P)H-ubiquinone oxidoreductase B3, mitochondrial isoform X1 [K03885; EC 1.6.5.9]
* 103638716: plasma membrane ATPase 4 [K01535; EC 7.1.2.1]
* 103639351: V-type proton ATPase subunit a3 [K02154]
* 103642229: cytochrome c [K08738]
* 103647744: probable V-type proton ATPase subunit H [K02144]
* 103649017: cytochrome b-c1 complex subunit 7 [K00417]
* 103650219: ATP synthase subunit alpha, mitochondrial [K02132]
* 103651342: ATP synthase subunit beta, mitochondrial-like [K02133; EC 7.1.2.2]
* 103651402: V-type proton ATPase subunit E-like [K02150]
* 103651601: putative cytochrome c oxidase subunit 5b-like [K02265]
* 103651792: V-type proton ATPase 16 kDa proteolipid subunit [K02155]
* 103652900: V-type proton ATPase 16 kDa proteolipid subunit isoform X2 [K02155]
* 109939200: ATP synthase subunit d, mitochondrial [K02138]
* 109942225: V-type proton ATPase subunit e1 [K02153]
* 109945965: ATP synthase subunit a [K02126]
* 109945998: V-type proton ATPase 16 kDa proteolipid subunit-like [K02155]
* 118472186: ATP synthase subunit a-like [K02126]
* 118473334: cytochrome c oxidase subunit 2 [K02261]
* 118473653: ATP synthase subunit beta, chloroplastic [K02112; EC 7.1.2.2, 7.2.2.1]
* 118473657: ATP synthase subunit a, chloroplastic [K02108]
* 118473722: ATP synthase subunit alpha, mitochondrial [K02132]
* 118473723: ATP synthase subunit alpha, mitochondrial [K02132]
* 118473724: cytochrome c oxidase subunit 3-like [K02262]
* 118473794: ATP synthase subunit a, chloroplastic-like [K02108]
* 118473859: ATP synthase subunit alpha, mitochondrial [K02132]
* 118473860: ATP synthase subunit a-like [K02126]
* 118473861: cytochrome c oxidase subunit 3-like [K02262]
* 118473923: ATP synthase subunit beta, chloroplastic-like [K02112; EC 7.1.2.2, 7.2.2.1]
* 118474218: ATP synthase subunit alpha, mitochondrial [K02132]
* 118474223: ATP synthase subunit alpha, mitochondrial [K02132]
* 118474330: ATP synthase subunit beta, chloroplastic-like [K02112; EC 7.1.2.2, 7.2.2.1]
* 118474713: ATP synthase subunit beta, chloroplastic [K02112; EC 7.1.2.2, 7.2.2.1]
* 118474730: cytochrome c oxidase subunit 3-like [K02262]
* 118474748: cytochrome c oxidase subunit 3-like [K02262]
* 118474756: ATP synthase subunit beta, chloroplastic [K02112; EC 7.1.2.2, 7.2.2.1]
* 118474768: ATP synthase subunit beta, chloroplastic [K02112; EC 7.1.2.2, 7.2.2.1]
* 118474820: ATP synthase subunit alpha, chloroplastic [K02111; EC 7.1.2.2, 7.2.2.1]
* 118474821: ATP synthase subunit beta, chloroplastic [K02112; EC 7.1.2.2, 7.2.2.1]
* 118474824: ATP synthase subunit a, chloroplastic [K02108]
* 118474840: ATP synthase subunit beta, chloroplastic [K02112; EC 7.1.2.2, 7.2.2.1]
* 118474844: ATP synthase subunit a, chloroplastic [K02108]
* 118474850: ATP synthase subunit beta, chloroplastic [K02112; EC 7.1.2.2, 7.2.2.1]
* 118474853: ATP synthase subunit a, chloroplastic [K02108]
* 118475012: ATP synthase subunit alpha, mitochondrial [K02132]
* 118475013: cytochrome c oxidase subunit 3-like [K02262]
* 118475064: ATP synthase subunit alpha, chloroplastic [K02111; EC 7.1.2.2, 7.2.2.1]
* 118475065: ATP synthase subunit a, chloroplastic [K02108]
* 118475431: ATP synthase subunit alpha, mitochondrial [K02132]
* 118475435: ATP synthase subunit beta, chloroplastic [K02112; EC 7.1.2.2, 7.2.2.1]
* 118475673: ATP synthase subunit alpha, mitochondrial-like [K02132]
* 118475674: cytochrome c oxidase subunit 3-like [K02262]
* 118475683: ATP synthase subunit alpha, mitochondrial [K02132]
* 118475684: ATP synthase subunit alpha, mitochondrial [K02132]
* 118475685: ATP synthase subunit alpha, mitochondrial [K02132]
* 118475694: ATP synthase subunit a-like [K02126]
* 118475696: ATP synthase subunit alpha, mitochondrial [K02132]
* 118475697: cytochrome c oxidase subunit 3-like [K02262]
* 118475741: ATP synthase subunit alpha, mitochondrial [K02132]
* 118475742: ATP synthase subunit alpha, mitochondrial [K02132]
* 118475750: ATP synthase subunit a, chloroplastic [K02108]
* 118475769: ATP synthase subunit alpha, mitochondrial [K02132]
* 118475788: ATP synthase subunit alpha, mitochondrial [K02132]
* 118475791: cytochrome c oxidase subunit 1 [K02256; EC 7.1.1.9]
* 118475830: cytochrome c oxidase subunit 3-like [K02262]
* 118475843: ATP synthase subunit alpha, mitochondrial [K02132]
* 118475932: ATP synthase subunit alpha, chloroplastic [K02111; EC 7.1.2.2, 7.2.2.1]
* 118475936: ATP synthase subunit a, chloroplastic [K02108]
* 118476000: ATP synthase subunit alpha, mitochondrial [K02132]
* 118476107: ATP synthase subunit beta, chloroplastic [K02112; EC 7.1.2.2, 7.2.2.1]
* 118476109: ATP synthase subunit beta, chloroplastic-like [K02112; EC 7.1.2.2, 7.2.2.1]
* 118476416: ATP synthase subunit beta, chloroplastic [K02112; EC 7.1.2.2, 7.2.2.1]
* IPP (541666): soluble inorganic pyrophosphatase [K01507; EC 3.6.1.1]
* mha2 (542048): plasma membrane ATPase [K01535; EC 7.1.2.1]
* 542052: proton-exporting ATPase 4 [K01535; EC 7.1.2.1]
* 542267: ATP synthase subunit beta, mitochondrial precursor [K02133; EC 7.1.2.2]
* 542303: membrane H(+)-ATPase 1 [K01535; EC 7.1.2.1]
* 542327: V-type proton ATPase catalytic subunit
* 542441: V-type proton ATPase 16 kDa proteolipid subunit [K02155]
* 542550: cytochrome b-c1 complex subunit Rieske, mitochondrial [K00411; EC 7.1.1.8]
* 542589: ATP synthase subunit epsilon, mitochondrial [K02135]
* atpA (845169): ATP synthase CF1 alpha subunit [K02111; EC 7.1.2.2, 7.2.2.1]
* atpB (845170): ATP synthase CF1 beta subunit [K02112; EC 7.1.2.2, 7.2.2.1]
* atpE (845171): ATP synthase CF1 epsilon subunit [K02114]
* atpF (845172): ATP synthase CF0 [K02109]
* atpH (845173): ATP synthase CF0 [K02110]
* atpI (845174): ATP synthase CF0

## Modules complete in this genome
* NADH dehydrogenase (ubiquinone) Fe-S protein/flavoprotein complex, mitochondria (M00143)
* NAD(P)H:quinone oxidoreductase, chloroplasts and cyanobacteria (M00145)
* Succinate dehydrogenase (ubiquinone) (M00148)
* F-type ATPase, prokaryotes and chloroplasts (M00157)
